Organism: Nesospiza acunhae. Proteins placed by automatic annotation (unreviewed entries).

Sub-pathway: kynurenate from L-kynurenine
Step 1 of 2: kynurenine--oxoglutarate transaminase (EC 2.6.1.7); cysteine-S-conjugate beta-lyase (EC 4.4.1.13); kynurenine--glyoxylate transaminase (EC 2.6.1.63). Genes: Kyat3 (NESACU_R05932, A0A7K7SAH1)
  L-kynurenine + 2-oxoglutarate = kynurenate + L-glutamate + H2O [RHEA:65560]
  an S-substituted L-cysteine + H2O = a thiol + pyruvate + NH4(+) [RHEA:18121]
  L-kynurenine + glyoxylate = kynurenate + glycine + H2O [RHEA:65896]
  3-hydroxy-L-kynurenine + glyoxylate = xanthurenate + glycine + H2O [RHEA:65900]

Pathway: L-kynurenine degradation (amino-acid degradation) in Nesospiza acunhae.
